Amino sugar and nucleotide sugar metabolism - Aequorivita marisscotiae
KEGG pathway aequ00520
Organism: Aequorivita marisscotiae (Prokaryotes > Bacteria > Bacteroidota > Aequorivita)
Derived from the reference map by orthology, which does not show that the pathway is active here.
Only part of this genome's gene assignments is listed here.
Class: Metabolism > Glycan biosynthesis and metabolism

[UDP-MurNAc biosynthesis, Fru-6P => UDP-MurNAc (module M00995, partly present)]
1) D-Fructose 6-phosphate => D-Glucosamine 6-phosphate. L-Glutamine + D-Fructose 6-phosphate <=> L-Glutamate + D-Glucosamine 6-phosphate (R00768, EC 2.6.1.16). Catalysed by glutamine---fructose-6-phosphate transaminase (isomerizing): glmS (QCQ61_03630).
2) D-Glucosamine 6-phosphate <=> alpha-D-Glucosamine 1-phosphate. Reaction R02060.
3) alpha-D-Glucosamine 1-phosphate => N-Acetyl-alpha-D-glucosamine 1-phosphate. Reaction R05332.
4) N-Acetyl-alpha-D-glucosamine 1-phosphate => UDP-N-acetyl-alpha-D-glucosamine. Reaction R00416.
5) UDP-N-acetyl-alpha-D-glucosamine => UDP-N-acetyl-3-(1-carboxyvinyl)-D-glucosamine. Phosphoenolpyruvate + UDP-N-acetyl-alpha-D-glucosamine <=> UDP-N-acetyl-3-(1-carboxyvinyl)-D-glucosamine + Orthophosphate (R00660, EC 2.5.1.7). Catalysed by UDP-N-acetylglucosamine 1-carboxyvinyltransferase: murA (QCQ61_14905).
6) UDP-N-acetyl-3-(1-carboxyvinyl)-D-glucosamine => UDP-N-acetylmuramate. UDP-N-acetylmuramate + NAD+ <=> UDP-N-acetyl-3-(1-carboxyvinyl)-D-glucosamine + NADH + H+ (R03191, EC 1.3.1.98). Catalysed by UDP-N-acetylmuramate dehydrogenase: murB (QCQ61_07955). Alternatively: UDP-N-acetylmuramate + NADP+ <=> UDP-N-acetyl-3-(1-carboxyvinyl)-D-glucosamine + NADPH + H+ (R03192, EC 1.3.1.98). Catalysed by UDP-N-acetylmuramate dehydrogenase: murB.

[Further reactions]
* D-Mannose 6-phosphate <=> D-Mannose 1-phosphate (R01818, EC 5.4.2.8). Catalysed by phosphomannomutase: glmM (QCQ61_11645).
* UDP-glucose <=> UDP-alpha-D-galactose (R00291, EC 5.1.3.2). Catalysed by UDP-glucose 4-epimerase: galE (QCQ61_02865).
* UDP-N-acetyl-alpha-D-glucosamine <=> UDP-N-acetyl-D-mannosamine (R00420, EC 5.1.3.14). Catalysed by UDP-N-acetylglucosamine 2-epimerase (non-hydrolysing): wecB (QCQ61_04445), wecB (QCQ61_13580).
* N-Acetylmuramic acid 6-phosphate <=> N-Acetyl-D-glucosamine 6-phosphate. (R)-Lactate + N-Acetyl-D-glucosamine 6-phosphate <=> N-Acetylmuramic acid 6-phosphate + H2O (R08555, EC 4.2.1.126). Catalysed by N-acetylmuramic acid 6-phosphate etherase: murQ (QCQ61_00145).
* alpha-D-Glucose 6-phosphate <=> beta-D-Fructose 6-phosphate (R02740, EC 5.3.1.9). Catalysed by glucose-6-phosphate isomerase: pgi (QCQ61_11345).
* alpha-D-Glucose 6-phosphate <=> D-Fructose 6-phosphate (R13199, EC 5.3.1.9). Catalysed by glucose-6-phosphate isomerase: pgi.

[Modules complete in this genome]
* GDP-Man biosynthesis, Fru-6P => GDP-Man (M01000)
